Phenylacetate degradation in Duganella phyllosphaerae

Class: Aromatic compound metabolism. Proteins placed by automatic annotation (unreviewed entries).

Member: phenylacetate--CoA ligase (EC 6.2.1.30). Genes: paaK_2 (DUPY_44980, A0A1E7WC15)
  2-phenylacetate + ATP + CoA = phenylacetyl-CoA + AMP + diphosphate [RHEA:20956]
